A KEGG organism pathway
Organism: Acetomicrobium mobile (Prokaryotes > Bacteria > Synergistota > Acetomicrobium)
Projected from a reference pathway through KEGG orthologs, so not all of it need apply to this organism.

[Reaction sequence 1 (genes listed for only part of it)]
Step 1: Malonyl-[acyl-carrier protein] => Malonyl-[acp] methyl ester. Reaction R09543. No gene is listed for this step.
Step 2: Malonyl-[acp] methyl ester => 3-Ketoglutaryl-[acp] methyl ester. Malonyl-[acp] methyl ester + Malonyl-[acyl-carrier protein] <=> 3-Ketoglutaryl-[acp] methyl ester + CO2 + Acyl-carrier protein (R10115, EC 2.3.1.179). Catalysed by 3-oxoacyl-[acyl-carrier-protein] synthase II: Anamo_0621.
Step 3: 3-Ketoglutaryl-[acp] methyl ester => 3-Hydroxyglutaryl-[acp] methyl ester. 3-Ketoglutaryl-[acp] methyl ester + NADPH + H+ <=> 3-Hydroxyglutaryl-[acp] methyl ester + NADP+ (R10116, EC 1.1.1.100). Catalysed by 3-oxoacyl-[acyl-carrier protein] reductase: Anamo_0194, Anamo_0619, Anamo_2078.
Step 4: 3-Hydroxyglutaryl-[acp] methyl ester => Enoylglutaryl-[acp] methyl ester. 3-Hydroxyglutaryl-[acp] methyl ester <=> Enoylglutaryl-[acp] methyl ester + H2O (R10117, EC 4.2.1.59). Catalysed by 3-hydroxyacyl-[acyl-carrier-protein] dehydratase: Anamo_0313.
Step 5: Enoylglutaryl-[acp] methyl ester => Glutaryl-[acp] methyl ester. Reaction R10118. No gene is listed for this step.
Step 6: Glutaryl-[acp] methyl ester => 3-Ketopimeloyl-[acp] methyl ester. Glutaryl-[acp] methyl ester + Malonyl-[acyl-carrier protein] <=> 3-Ketopimeloyl-[acp] methyl ester + CO2 + Acyl-carrier protein (R10119, EC 2.3.1.179). Catalysed by 3-oxoacyl-[acyl-carrier-protein] synthase II: Anamo_0621.
Step 7: 3-Ketopimeloyl-[acp] methyl ester => 3-Hydroxypimeloyl-[acp] methyl ester. 3-Ketopimeloyl-[acp] methyl ester + NADPH + H+ <=> 3-Hydroxypimeloyl-[acp] methyl ester + NADP+ (R10120, EC 1.1.1.100). Catalysed by 3-oxoacyl-[acyl-carrier protein] reductase: Anamo_0194, Anamo_0619, Anamo_2078.
Step 8: 3-Hydroxypimeloyl-[acp] methyl ester => Enoylpimeloyl-[acp] methyl ester. 3-Hydroxypimeloyl-[acp] methyl ester <=> Enoylpimeloyl-[acp] methyl ester + H2O (R10121, EC 4.2.1.59). Catalysed by 3-hydroxyacyl-[acyl-carrier-protein] dehydratase: Anamo_0313.
Step 9: Enoylpimeloyl-[acp] methyl ester => Pimeloyl-[acyl-carrier protein] methyl ester. Reaction R10122. No gene is listed for this step.
Step 10: Pimeloyl-[acyl-carrier protein] methyl ester => Pimeloyl-[acyl-carrier protein]. Reaction R09725. No gene is listed for this step.

[Further reactions]
Biotin => Biotinyl-5'-AMP. ATP + Biotin <=> Diphosphate + Biotinyl-5'-AMP (R01074, EC 6.3.4.15). Catalysed by BirA family transcriptional regulator, biotin operon repressor / biotin---[acetyl-CoA-carboxylase] ligase: Anamo_0632.
Biotinyl-5'-AMP => Holo-[carboxylase]. Biotinyl-5'-AMP + Apo-[carboxylase] <=> AMP + Holo-[carboxylase] (R05145, EC 6.3.4.15). Catalysed by BirA family transcriptional regulator, biotin operon repressor / biotin---[acetyl-CoA-carboxylase] ligase: Anamo_0632.

Name of this pathway: Biotin metabolism - Acetomicrobium mobile
KEGG pathway amo00780
Class: Metabolism > Metabolism of cofactors and vitamins
